Fatty acid beta-oxidation in Gracilimonas mengyeensis

Class: Lipid metabolism. Proteins placed by automatic annotation (unreviewed entries).

Member: long-chain-acyl-CoA dehydrogenase (EC 1.3.8.8); medium-chain acyl-CoA dehydrogenase (EC 1.3.8.7). Genes: SAMN06265219_102209 (A0A521BDN8)
  a long-chain 2,3-saturated fatty acyl-CoA + oxidized [electron-transfer flavoprotein] + H(+) = a long-chain (2E)-enoyl-CoA + reduced [electron-transfer flavoprotein] [RHEA:17721]
  a medium-chain 2,3-saturated fatty acyl-CoA + oxidized [electron-transfer flavoprotein] + H(+) = a medium-chain (2E)-enoyl-CoA + reduced [electron-transfer flavoprotein] [RHEA:14477]
Member: 3-hydroxyacyl-CoA dehydrogenase (EC 1.1.1.35). Genes: SAMN06265219_10387 (A0A521BVJ3), SAMN06265219_10812 (A0A521DC86)
  a (3S)-3-hydroxyacyl-CoA + NAD(+) = a 3-oxoacyl-CoA + NADH + H(+) [RHEA:22432]
